EMBL GEMs Lactobacillus similis DSM 23365 JCM 2765, a genome-scale metabolic model of Lactobacillus similis DSM 23365 JCM 2765: subsystems with one or two reactions
The model file names no subsystems; reactions are grouped by the subsystem or pathway that their identifiers have in BiGG, VMH, KEGG or MetaCyc, so a group may be only a fragment of its pathway.

Glycolysis
1. Dehydrogluconokinase, EC 2.7.1.13
   ATP + 2 H+ + 2-Dehydro-D-gluconate => ADP + 6-Phospho-2-dehydro-D-gluconate  (cytosol)
   Genes: WP_054734985.1
2. Phosphogluconate 2 dehydrogenase, EC 1.1.1.43
   Nicotinamide adenine dinucleotide phosphate - reduced + 6-Phospho-2-dehydro-D-gluconate <=> 6-Phospho-D-gluconate + 2 H+ + Nicotinamide adenine dinucleotide phosphate  (cytosol)
   Genes: WP_082405169.1

Ubiquinone and other terpenoid-quinone biosynthesis
1. 2 succinyl 6 hydroxy 2 4 cyclohexadiene 1 carboxylate synthase, EC 2.2.1.9, 2.5.1.64, 4.1.1.71
   2-Oxoglutarate + H+ + Isochorismate => 2-Succinyl-6-hydroxy-2,4-cyclohexadiene-1-carboxylate + CO2 + Pyruvate  (cytosol)

PHAs Metabolism
1. 3 Hydroxyacyl ACPCoA Transacylase
   (R)-3-Hydroxydecanoyl-[acyl-carrier protein] + Coenzyme A <=> Acyl carrier protein + (R)-Hydroxydecanoyl-CoA  (cytosol)
2. 3R  3 Hydroxyacyl CoANADP oxidoreductase, EC 1.1.1.36
   3-Oxodecanoyl-CoA + H+ + Nicotinamide adenine dinucleotide phosphate - reduced <=> Nicotinamide adenine dinucleotide phosphate + (R)-Hydroxydecanoyl-CoA  (cytosol)

Tyrosine metabolism
1. 4 carboxy 2 hydroxymuconate 6 semialdehyde dehydrogenase, EC 1.2.1.60
   H2O + Nicotinamide adenine dinucleotide + 2-Hydroxy-5-carboxymethylmuconate-Semialdehyde => 2 H+ + Nicotinamide adenine dinucleotide - reduced + 5-Carboxymethyl-2-hydroxymuconate  (cytosol)
2. 2-hydroxyhepta-2,4-diene-1,7-dioate isomerase
   2-Hydroxyhepta-2-4-dienedioate <=> 2-Oxohept-3-ene-1,7-dioate  (cytosol)
   Genes: WP_054732350.1

Aminosugars metabolism
1. Phosphoacetylglucosamine mutase, EC 5.4.2.3
   N-Acetyl-D-glucosamine 6-phosphate <=> N-Acetyl-D-glucosamine 1-phosphate  (cytosol)

Carbohydrate Metabolism
1. Acetolactate decarboxylase, EC 4.1.1.5
   (S)-2-Acetolactate + H+ => CO2 + R Acetoin  (cytosol)
   Genes: WP_054735277.1

Vitamins & Cofactor Biosynthesis
1. [acyl-carrier-protein] phosphodiesterase, EC 3.1.4.14
   Acyl carrier protein + H2O => Apoprotein + H+ + Pantetheine 4'-phosphate  (cytosol)
   Genes: WP_054735467.1

Pyruvate Met
1. Acylphosphatase (2), EC 3.6.1.7
   Acetyl phosphate + H2O => Acetate + H+ + Phosphate  (cytosol)
   Genes: WP_054736876.1

Nucleotide Metabolism
1. Adenylate kinase (Inorganic triphosphate), EC 2.7.4.3
   AMP + Inorganic triphosphate <=> ADP + Diphosphate  (cytosol)
   Genes: WP_054734001.1
2. 5-Methylcytosine aminohydrolase, EC 3.5.4.1
   H+ + H2O + 5-Methylcytosine <=> Ammonium + Thymine  (cytosol)
   Genes: WP_054736971.1

Nucleotides
1. Adenylate kinase (d form)
   DAMP + DATP <=> 2 DADP  (cytosol)
   Genes: WP_054734001.1

Purine metabolism (De novo)
1. Phosphoribosylaminoimidazole carboxylase  ATP dependent
   5-amino-1-(5-phospho-D-ribosyl)imidazole + ATP + CO2 + H2O => 5-amino-1-(5-phospho-D-ribosyl)imidazole-4-carboxylate + ADP + 2 H+ + Phosphate  (cytosol)
   Genes: WP_054737060.1 and WP_054737061.1

Murein Recycling
1. D-alanine-D-alanine dipeptidase, EC 3.4.13.22
   D-Alanyl-D-alanine + H2O => 2 D-Alanine  (cytosol)
   Genes: WP_054732577.1
2. D alanine D alanine dipeptidase, EC 3.4.13.22
   D-Alanyl-D-alanine + H2O => 2 D-Alanine  (periplasm)

Glycerolipid metabolism
1. Alcohol dehydrogenase  glycerol  NADP, EC 1.1.1.72
   D-Glyceraldehyde + H+ + Nicotinamide adenine dinucleotide phosphate - reduced => Glycerol + Nicotinamide adenine dinucleotide phosphate  (cytosol)
   Genes: WP_054735240.1 or WP_054735928.1
2. Dihydroxyacetone kinase, EC 2.7.1.29
   ATP + Dihydroxyacetone => ADP + Dihydroxyacetone phosphate + H+  (cytosol)
   Genes: WP_054732470.1

1 2 Propanediol Catabolism
1. Alcohol dehydrogenase Propanal, EC 1.1.1.202
   H+ + Nicotinamide adenine dinucleotide - reduced + Propanal <=> Nicotinamide adenine dinucleotide + 1-Propanol  (cytosol)
   Genes: WP_054734625.1

Redox Metabolism
1. Aldehyde dehydrogenase  formaldehyde  NAD, EC 1.2.1.46
   Formaldehyde + H2O + Nicotinamide adenine dinucleotide => Formate + 2 H+ + Nicotinamide adenine dinucleotide - reduced  (cytosol)
   Genes: WP_054735387.1

Phenylalanine, tyrosine and tryptophan biosynthesis
1. Anthranilate synthase 2, EC 4.1.3.27
   Chorismate + Ammonium => Anthranilate + H+ + H2O + Pyruvate  (cytosol)
   Genes: WP_054732511.1 and WP_054732513.1

ARG transport
1. Arginine/ornithine antiporter
   Ornithine [cytosol] + L-Arginine [extracellular space] <=> L-Arginine [cytosol] + Ornithine [extracellular space]
   Genes: WP_054737160.1

Starch and sucrose metabolism
1. Beta-glucoside kinase
   ATP + H2O + Cellobiose => ADP + D-Glucose 6-phosphate + D-Glucose + H+  (cytosol)
   Genes: WP_054736905.1
2. Maltose phosphorylase, EC 2.4.1.8
   Maltose + Phosphate => D-Glucose + Beta D Glucose 1 phosphate  (cytosol)
   Genes: WP_054734734.1

Aromatic Compound degradation
1. Benzyl alcohol dehydrogenase, EC 1.1.1.90
   Nicotinamide adenine dinucleotide + Benzyl alcohol <=> H+ + Nicotinamide adenine dinucleotide - reduced + Benzaldehyde  (cytosol)
   Genes: WP_054732319.1
2. Benzaldehyde dehydrogenase, EC 1.2.1.29
   H2O + Nicotinamide adenine dinucleotide + Benzaldehyde => 2 H+ + Nicotinamide adenine dinucleotide - reduced + Benzoate  (cytosol)

Lipid & Cell Wall Metabolism
1. CDP-Diacylglycerol pyrophostatase (Saureus)
   H2O + 0.02 CDPdiacylglycerol (Saureus) => CMP + 2 H+ + 0.02 Phosphatidate (Saureus)  (cytosol)
2. CDP-Diacylglycerol synthetase (Saureus)
   CTP + H+ + 0.02 Phosphatidate (Saureus) <=> Diphosphate + 0.02 CDPdiacylglycerol (Saureus)  (cytosol)
   Genes: WP_054733569.1

Cellulose Metabolism
1. Cellobiose phosphorylase, EC 2.4.1.20
   Phosphate + Cellobiose <=> D-Glucose 1-phosphate + D-Glucose  (cytosol)

Secondary transporters
1. 2-dehydro-3-deoxy-D-gluconate transport via proton symport, reversible
   2-Dehydro-3-deoxy-D-gluconate [extracellular space] + H+ [extracellular space] <=> 2-Dehydro-3-deoxy-D-gluconate [cytosol] + H+ [cytosol]

Riboflavin metabolism
1. GTP cyclohydrolase II
   GTP + 3 H2O => Formate + 2 H+ + Diphosphate + 2 5 Diamino 6 hydroxy 4 5 phosphoribosylamino pyrimidine  (cytosol)
2. Diaminohydroxyphosphoribosylaminopyrimidine deaminase
   H+ + H2O + 2 5 Diamino 6 hydroxy 4 5 phosphoribosylamino pyrimidine => 5-Amino-6-(5'-phosphoribosylamino)uracil + Ammonium  (cytosol)
   Genes: WP_054734892.1

Aromatic Compounds Degradation, B Ketoadipate pathway
1. Dehydroshikimate dehydratase, EC 4.2.1.118
   3-Dehydroshikimate => H2O + 3,4-Dihydroxybenzoate  (cytosol)
   Genes: WP_054734690.1

Phosphate and sulfur
1. FMN dependent monooxygenase  taurine
   O2 + Taurine + Flavin mononucleotide reduced => FMN + H+ + H2O + Sulfite + Aminoacetaldehyde  (cytosol)

Energy Metabolism
1. Quinon:iron(III) oxidoreductase
   2 Fe3+ [extracellular space] + Ubiquinol [cytosol] => 2 Fe2+ [extracellular space] + 2 H+ [extracellular space] + Ubiquinone [cytosol]

Galactose metabolism
1. Galactose 1 phosphate uridylyltransferase, EC 2.7.7.64
   Alpha-D-Galactose 1-phosphate + H+ + UTP <=> Diphosphate + UDPgalactose  (cytosol)
   Genes: WP_054737113.1
2. Raffinose galactohydrolase, EC 3.2.1.22
   H2O + Raffinose => D-Galactose + Sucrose  (cytosol)
   Genes: WP_054737444.1

Glutamate metabolism
1. Glutamate dehydrogenase (NADP), EC 1.4.1.4
   L-Glutamate + H2O + Nicotinamide adenine dinucleotide phosphate <=> 2-Oxoglutarate + H+ + Nicotinamide adenine dinucleotide phosphate - reduced + Ammonium  (cytosol)
   Genes: WP_054732290.1

Glyoxylate Metabolism
1. Glycerate kinase, EC 2.7.1.31
   ATP + (R)-Glycerate => 3-Phospho-D-glycerate + ADP + H+  (cytosol)
   Genes: WP_054732954.1
2. Glycolate dehydrogenase (NAD), EC 1.1.1.79
   Glyoxylate + H+ + Nicotinamide adenine dinucleotide - reduced => Glycolate + Nicotinamide adenine dinucleotide  (cytosol)

Glyoxylate and dicarboxylate metabolism
1. Glycolate oxidase, EC 1.1.3.15
   Glycolate + O2 => Glyoxylate + Hydrogen peroxide  (cytosol)
   Genes: WP_054737418.1

Calvin cycle/Pentose phosphate pathway
1. Glyoxalase I; Ni-dependent, EC 4.4.1.5
   (R)-S-Lactoylglutathione <=> Reduced glutathione + Methylglyoxal  (cytosol)

Citrate cycle (TCA cycle)
1. Isocitrate dehydrogenase (NAD), EC 1.1.1.41
   Isocitrate + Nicotinamide adenine dinucleotide <=> 2-Oxoglutarate + CO2 + Nicotinamide adenine dinucleotide - reduced  (cytosol)

Terpenoid backbone biosynthesis
1. 2C-methyl-D-erythritol 2,4 cyclodiphosphate dehydratase
   2-C-methyl-D-erythritol 2,4-cyclodiphosphate + Nicotinamide adenine dinucleotide phosphate - reduced => 1-hydroxy-2-methyl-2-(E)-butenyl 4-diphosphate + H2O + Nicotinamide adenine dinucleotide phosphate  (cytosol)

Inositol phosphate metabolism
1. Myo Inositol 1 phosphate synthase, EC 5.5.1.4
   D-Glucose 6-phosphate => 1D-myo-Inositol 1-phosphate  (cytosol)

NAD Metabolism
1. Nicotinate-mononucleotide adenylyltransferase, EC 6.3.5.1
   ATP + Deamino-NAD+ + L-Glutamine + H2O => AMP + L-Glutamate + H+ + Nicotinamide adenine dinucleotide + Diphosphate  (cytosol)
   Genes: WP_054736978.1
2. Nicotinamide ribonucleotide phosphohydrolase, EC 3.1.3.5
   H2O + NMN => Phosphate + N Ribosylnicotinamide C11H15N2O5  (cytosol)

Biomass and maintenance functions
1. Nucleoside-triphosphatase (ATP), EC 3.6.4.9
   ATP + H2O => ADP + H+ + Phosphate  (cytosol)
   Genes: WP_054733593.1 or WP_054737256.1 or WP_054737309.1 or WP_082404935.1
2. ATP maintenance requirement, EC 3.6.1.15, 3.6.1.3, 3.6.1.5
   ATP + H2O => ADP + H+ + Phosphate  (cytosol)
   Genes: none (spontaneous)

Anaplerotic Reactions
1. Inorganic diphosphatase, EC 3.6.1.1
   H2O + Diphosphate => H+ + 2 Phosphate  (cytosol)
   Genes: WP_054737320.1
2. Inorganic triphosphatase, EC 3.6.1.25
   H2O + Inorganic triphosphate => H+ + Phosphate + Diphosphate  (cytosol)
   Genes: WP_054737320.1

Vitamins and Cofactor Biosynthesis
1. Phosphopantothenate-cysteine ligase, EC 6.3.2.5
   D-4'-Phosphopantothenate + CTP + L-Cysteine => N-((R)-4-Phosphopantothenoyl)-L-cysteine + CDP + H+ + Phosphate  (cytosol)
   Genes: WP_054737099.1

Alanine, aspartate and glutamate metabolism
1. Serine-pyruvate aminotransferase, EC 2.6.1.51
   Pyruvate + L-Serine <=> L-Alanine + Hydroxypyruvate  (cytosol)

Cofactor and Prosthetic Group Metabolism
1. Hydrogen peroxide reductase (thioredoxin), EC 1.11.1.16
   Hydrogen peroxide + Reduced thioredoxin => 2 H2O + Oxidized thioredoxin  (cytosol)
   Genes: WP_054736248.1 and WP_054737361.1

ATP-driven transport
1. L-threonine transport via ABC system
   ATP [cytosol] + H2O [cytosol] + L-Threonine [extracellular space] => ADP [cytosol] + H+ [cytosol] + Phosphate [cytosol] + L-Threonine [cytosol]

Glycine, serine, alanine, and threonine metabolism
1. Threonine aldolase, EC 4.1.2.5
   L-Threonine => Acetaldehyde + Glycine  (cytosol)
   Genes: WP_054733116.1

Thiamine metabolism
1. Thiaminase, EC 3.5.99.2
   H2O + Thiamin => 4-Amino-5-hydroxymethyl-2-methylpyrimidine + 4-Methyl-5-(2-hydroxyethyl)-thiazole + H+  (cytosol)
   Genes: WP_054735682.1

Tryptophan metabolism
1. Tryptophan transaminase, EC 2.6.1.27
   2-Oxoglutarate + L-Tryptophan <=> L-Glutamate + Indolepyruvate  (cytosol)
   Genes: WP_054732600.1 or WP_054737494.1 or WP_082405187.1

Sulfur metabolism
1. Thiosulfate Reductase, EC 2.8.1.3
   2 Reduced glutathione + Thiosulfate <=> Oxidized glutathione + Hydrogen sulfide + Sulfite  (cytosol)

Aminosugar metabolism
1. UDP-N-acetyl-D-glucosamine 2-epimerase (Hydrolysis), EC 5.1.3.7
   H2O + UDP-N-acetyl-D-glucosamine => N-Acetyl-D-mannosamine + H+ + UDP  (cytosol)
   Genes: WP_054735763.1